A KEGG organism pathway
Organism: Burkholderia sp. YI23 (Prokaryotes > Bacteria > Betaproteobacteria > Burkholderia)
Projected from a reference pathway through KEGG orthologs, so not all of it need apply to this organism.

Reaction sequence 1
1. Nitrate => Nitrite. Nitrite + Acceptor + H2O <=> Nitrate + Reduced acceptor (R00798, EC 1.7.99.-). Catalysed by nitrate reductase / nitrite oxidoreductase, alpha subunit: BYI23_D010380; nitrate reductase / nitrite oxidoreductase, beta subunit: narH (BYI23_D010370); assimilatory nitrate reductase catalytic subunit: BYI23_B007910; nitrate reductase gamma subunit: BYI23_D010350; nitrate reductase (cytochrome): BYI23_D010210; nitrate reductase (cytochrome), electron transfer subunit: napB (BYI23_D010220). Alternatively: Nitrate + Hydroquinone <=> Nitrite + Quinone + H2O (R09497, EC 1.7.5.1). Catalysed by nitrate reductase / nitrite oxidoreductase, alpha subunit: BYI23_D010380; nitrate reductase / nitrite oxidoreductase, beta subunit: narH; nitrate reductase gamma subunit: BYI23_D010350. Alternatively: 2 Ferrocytochrome + Nitrate <=> 2 Ferricytochrome + Nitrite + H2O (R03071, EC 1.9.6.1). Catalysed by nitrate reductase (cytochrome): BYI23_D010210.
2. Nitrite => Ammonia. Ammonia + 3 NAD+ + 2 H2O <=> Nitrite + 3 NADH + 3 H+ (R00787, EC 1.7.1.15, 1.7.1.4). Catalysed by nitrite reductase (NADH) large subunit: BYI23_B007940; nitrite reductase (NADH) small subunit: BYI23_B007930; nitrite reductase [NAD(P)H] large subunit: BYI23_B007920.

Further reactions
  Nitrite => Ammonia. Ammonia + 3 NADP+ + 2 H2O <=> Nitrite + 3 NADPH + 3 H+ (R00789, EC 1.7.1.4). Catalysed by nitrite reductase [NAD(P)H] large subunit: BYI23_B007920.
  Ammonia => L-Glutamine. ATP + L-Glutamate + Ammonia <=> ADP + Orthophosphate + L-Glutamine (R00253, EC 6.3.1.2). Catalysed by glutamine synthetase: BYI23_B002810, BYI23_A008850, BYI23_D003180.
  L-Glutamate <=> Ammonia. L-Glutamate + NAD+ + H2O <=> 2-Oxoglutarate + Ammonia + NADH + H+ (R00243, EC 1.4.1.2, 1.4.1.3). Catalysed by glutamate dehydrogenase (NAD(P)+): BYI23_A003180; glutamate dehydrogenase: BYI23_B008520.
  L-Glutamate <=> Ammonia. L-Glutamate + NADP+ + H2O <=> 2-Oxoglutarate + Ammonia + NADPH + H+ (R00248, EC 1.4.1.13, 1.4.1.3). Catalysed by glutamate dehydrogenase (NAD(P)+): BYI23_A003180; glutamate synthase (NADPH) large chain: BYI23_A023920; glutamate synthase (NADPH) small chain: BYI23_A023910.
  L-Glutamine => L-Glutamate. 2 L-Glutamate + NADP+ <=> L-Glutamine + 2-Oxoglutarate + NADPH + H+ (R00114, EC 1.4.1.13). Catalysed by glutamate synthase (NADPH) large chain: BYI23_A023920; glutamate synthase (NADPH) small chain: BYI23_A023910.
  CO2 => HCO3-. HCO3- + H+ <=> CO2 + H2O (R10092, EC 4.2.1.1). Catalysed by carbonic anhydrase: BYI23_D004220, BYI23_A014120, BYI23_C006340, BYI23_B001950, BYI23_C009860, BYI23_A007690, BYI23_A000890.
  HCO3- + Cyanate => Carbamate. Cyanate + H+ + HCO3- <=> CO2 + Carbamate (R03546, EC 4.2.1.104). Catalysed by cyanate lyase: BYI23_A007680.
  Hydroxylamine => Ammonia. Ammonia + NAD+ + H2O <=> Hydroxylamine + NADH + H+ (R00143, EC 1.7.99.1). Catalysed by hydroxylamine reductase: BYI23_A000060.
  2-Nitropropane => Nitrite. Ethylnitronate + Oxygen + Reduced FMN <=> Acetaldehyde + Nitrite + FMN + H2O (R00025, EC 1.13.12.16). Catalysed by nitronate monooxygenase: BYI23_D003730, BYI23_D009830, BYI23_D010320, BYI23_A000710, BYI23_B005790.
  Formamide => Ammonia + Formate. Formamide + H2O <=> Formate + Ammonia (R00524, EC 3.5.1.49). Catalysed by formamidase: fmdA (BYI23_B002220).
  Nitrile => Ammonia. Nitrile + 2 H2O <=> Carboxylate + Ammonia (R00540, EC 3.5.5.1). Catalysed by nitrilase: BYI23_B001940, BYI23_B001250.

Other genes on the map
  BYI23_B007950: major facilitator superfamily [K02575]
  BYI23_D010390: nitrite/nitrate ABC transporter transmembrane protein [K02575]
  BYI23_D010400: putative nitrite extrusion protein [K02575]
  BYI23_A003160: nitrate transporter [K02575]

Name of this pathway: Nitrogen metabolism - Burkholderia sp. YI23
KEGG pathway byi00910
Class: Metabolism > Energy metabolism

Modules complete in this genome
  Dissimilatory nitrate reduction, nitrate => ammonia (M00530)
